Coenzyme metabolism > tetrapyrrol biosynthesis > chlorophyll metabolism > chlorophyll(ide) interconversions > chlorophyll synthase ChlG
Galdieria sulphuraria, MapMan bin assignment (Mercator4 X4, Ensembl Plants 39)

Identifier: 7.12.6.6.2
Parent bin: Coenzyme metabolism > tetrapyrrol biosynthesis > chlorophyll metabolism > chlorophyll(ide) interconversions

Genes assigned to this bin (1):
- Gasu_27160 (chlorophyll synthase)
